# Starch and sucrose metabolism - Azospirillum sp. TSH100
KEGG pathway azs00500
Organism: Azospirillum sp. TSH100 (Prokaryotes > Bacteria > Alphaproteobacteria > Azospirillum)
Derived from the reference map by orthology, which does not show that the pathway is active here.
Class: Metabolism > Carbohydrate metabolism

Glycogen biosynthesis, glucose-1P => glycogen/starch (module M00854, complete in this genome)
(1) D-Glucose 1-phosphate => UDP-glucose. UTP + D-Glucose 1-phosphate <=> Diphosphate + UDP-glucose (R00289, EC 2.7.7.9). Catalysed by UTP--glucose-1-phosphate uridylyltransferase: galU (E6C72_25960).
(2) UDP-glucose => Amylose. Reaction R00292. No gene is listed for this step.
(3) From the substrate of step 1: D-Glucose 1-phosphate => ADP-glucose. ATP + D-Glucose 1-phosphate <=> Diphosphate + ADP-glucose (R00948, EC 2.7.7.27). Catalysed by glucose-1-phosphate adenylyltransferase: glgC (E6C72_03105).
(4) ADP-glucose => Amylose. ADP-glucose + Amylose <=> ADP + Amylose (R02421, EC 2.4.1.21). Catalysed by starch synthase: glgA (E6C72_03110).
(5) Amylose <=> Starch (R02110, EC 2.4.1.18). Catalysed by 1,4-alpha-glucan branching enzyme: glgB (E6C72_15205).

Trehalose biosynthesis, D-glucose-1P => trehalose (module M00565, partly present)
(1) D-Glucose 1-phosphate => ADP-glucose. Reaction R00948 (glgC), as in step 3 of module M00854.
(2) ADP-glucose => Amylose. Reaction R02421 (glgA), as in step 4 of module M00854.
(3) Amylose => Starch. Reaction R02110 (glgB), as in step 5 of module M00854.
(4) Starch => Maltodextrin. Starch + n H2O <=> (n+1) Maltodextrin (R11261, EC 3.2.1.68). Catalysed by isoamylase: glgX (E6C72_15200), glgX (E6C72_19430).
(5) Maltodextrin <=> 1-alpha-D-[(1->4)-alpha-D-Glucosyl](n-1)-alpha-D-glucopyranoside. Reaction R01824. No gene is listed for this step.
(6) 1-alpha-D-[(1->4)-alpha-D-Glucosyl](n-1)-alpha-D-glucopyranoside => alpha,alpha-Trehalose. 1-alpha-D-[(1->4)-alpha-D-Glucosyl](n-1)-alpha-D-glucopyranoside + H2O <=> alpha,alpha-Trehalose + Maltodextrin (R11256, EC 3.2.1.141). Catalysed by maltooligosyltrehalose trehalohydrolase: treZ (E6C72_08750).

Further reactions
Starch => D-Glucose 1-phosphate. Starch + Orthophosphate <=> Amylose + D-Glucose 1-phosphate (R02111, EC 2.4.1.1). Catalysed by glycogen phosphorylase: E6C72_10300; 4-alpha-glucanotransferase: malQ (E6C72_15190).
D-Glucose 1-phosphate => CDP-glucose. CTP + D-Glucose 1-phosphate <=> Diphosphate + CDP-glucose (R00956, EC 2.7.7.33). Catalysed by glucose-1-phosphate cytidylyltransferase: rfbF (E6C72_31060).
D-Glucose => D-Glucose 6-phosphate. ATP + D-Glucose <=> ADP + D-Glucose 6-phosphate (R00299, EC 2.7.1.2). Catalysed by glucokinase: E6C72_03195.
D-Glucose 6-phosphate <=> D-Fructose 6-phosphate (R00771, EC 5.3.1.9). Catalysed by glucose-6-phosphate isomerase: E6C72_07500.
UDP-glucose + D-Glucose 6-phosphate => alpha,alpha'-Trehalose 6-phosphate. UDP-glucose + alpha-D-Glucose 6-phosphate <=> UDP + alpha,alpha'-Trehalose 6-phosphate (R02737, EC 2.4.1.15). Catalysed by trehalose 6-phosphate synthase: otsA (E6C72_03190).
alpha,alpha'-Trehalose 6-phosphate => alpha,alpha-Trehalose. alpha,alpha'-Trehalose 6-phosphate + H2O <=> alpha,alpha-Trehalose + Orthophosphate (R02778, EC 3.1.3.12). Catalysed by trehalose 6-phosphate phosphatase: otsB (E6C72_06645).
alpha-Maltose 1-phosphate => Amylose. alpha-Maltose 1-phosphate + Amylose(n) <=> Orthophosphate + Amylose(n+2) (R09994, EC 2.4.99.16). Catalysed by starch synthase (maltosyl-transferring): E6C72_21305.
Cellobiose => D-Glucose. Cellobiose + H2O <=> 2 D-Glucose (R00306, EC 3.2.1.21). Catalysed by beta-glucosidase: E6C72_19400, E6C72_27505, E6C72_28090, E6C72_30095.
Cellulose => Cellodextrin. Cellulose + H2O <=> Cellulose + Cellodextrin (R11307, EC 3.2.1.4). Catalysed by endoglucanase: E6C72_13035.
Cellodextrin => Cellobiose + D-Glucose. Cellodextrin + (n-2) H2O <=> (n-2) D-Glucose + Cellobiose (R02887, EC 3.2.1.21). Catalysed by beta-glucosidase: E6C72_19400, E6C72_27505, E6C72_28090, E6C72_30095.
Cellodextrin <=> Cellobiose (R11308, EC 3.2.1.4). Catalysed by endoglucanase: E6C72_13035.
Starch <=> Dextrin + Maltose (R02112, EC 3.2.1.1). Catalysed by maltose alpha-D-glucosyltransferase / alpha-amylase: E6C72_00070, treS (E6C72_15210).
Maltose => D-Glucose. Maltose + H2O <=> 2 D-Glucose (R00028, EC 3.2.1.20). Catalysed by alpha-glucosidase: E6C72_12865, E6C72_24960.
Maltose <=> alpha,alpha-Trehalose (R01557, EC 5.4.99.16). Catalysed by maltose alpha-D-glucosyltransferase / alpha-amylase: E6C72_00070, treS.
Maltose => D-Glucose + Amylose. Amylose + n D-Glucose <=> n Maltose (R05196, EC 2.4.1.25). Catalysed by 4-alpha-glucanotransferase: malQ.
Maltodextrin => Maltose. Maltodextrin + H2O <=> Maltose (R11262, EC 3.2.1.1). Catalysed by maltose alpha-D-glucosyltransferase / alpha-amylase: E6C72_00070, treS.
Sucrose => D-Glucose + D-Fructose. Sucrose + H2O <=> D-Fructose + D-Glucose (R00801, EC 3.2.1.20). Catalysed by alpha-glucosidase: E6C72_12865, E6C72_24960.
D-Fructose => D-Fructose 6-phosphate. ATP + D-Fructose <=> ADP + D-Fructose 6-phosphate (R00760, EC 2.7.1.4). Catalysed by fructokinase: E6C72_06660, E6C72_25420, E6C72_29330.
UDP-glucose => Cellulose. UDP-glucose + Cellulose <=> UDP + Cellulose (R02889, EC 2.4.1.12). Catalysed by cellulose synthase (UDP-forming): bcsA (E6C72_19185).
beta-D-Glucoside => D-Glucose. beta-D-Glucoside + H2O <=> D-Glucose + ROH (R03527, EC 3.2.1.21). Catalysed by beta-glucosidase: E6C72_19400, E6C72_27505, E6C72_28090, E6C72_30095.

Other genes on the map
E6C72_25655: endoglucanase

Modules complete in this genome
Glycogen biosynthesis, glucose-1P => glycogen/starch (M00854)
